N(7)-methylguanine-tRNA biosynthesis in Flavilitoribacter nigricans DSM 23189 = NBRC 102662

Class: tRNA modification. Proteins placed by automatic annotation (unreviewed entries).

Member: tRNA (guanine(46)-N(7))-methyltransferase (EC 2.1.1.33). Genes: trmB (CRP01_22050, A0A2D0N705)
  guanosine(46) in tRNA + S-adenosyl-L-methionine = N(7)-methylguanosine(46) in tRNA + S-adenosyl-L-homocysteine [RHEA:42708]
